1-deoxy-D-xylulose 5-phosphate biosynthesis in Gulbenkiania mobilis

Class: Metabolic intermediate biosynthesis. Proteins placed by automatic annotation (unreviewed entries).

Sub-pathway: 1-deoxy-D-xylulose 5-phosphate from D-glyceraldehyde 3-phosphate and pyruvate
Step 1 of 1: 1-deoxy-D-xylulose-5-phosphate synthase (EC 2.2.1.7). Genes: dxs (Ga0061063_2546, A0A0K6H510)
  D-glyceraldehyde 3-phosphate + pyruvate + H(+) = 1-deoxy-D-xylulose 5-phosphate + CO2 [RHEA:12605]
